Organism: Roseibium suaedae. Proteins placed by automatic annotation (unreviewed entries).

Sub-pathway: GMP from guanine
Step 1 of 1: hypoxanthine phosphoribosyltransferase (EC 2.4.2.8); xanthine phosphoribosyltransferase (EC 2.4.2.22). Genes: gpt (SAMN05444272_1808, A0A1M7G5H5)
  IMP + diphosphate = hypoxanthine + 5-phospho-alpha-D-ribose 1-diphosphate [RHEA:17973]
  GMP + diphosphate = guanine + 5-phospho-alpha-D-ribose 1-diphosphate [RHEA:25424]
  XMP + diphosphate = xanthine + 5-phospho-alpha-D-ribose 1-diphosphate [RHEA:10800]

Pathway: GMP biosynthesis via salvage pathway (purine metabolism) in Roseibium suaedae.
